Lipid metabolism > sphingolipid metabolism > complex sphingolipid biosynthesis > glycosylinositol phosphorylceramide (GIPC) biosynthesis
Chenopodium quinoa, MapMan bin assignment (MapMan store resource 546)

Identifier: 5.4.3.3
Parent bin: Lipid metabolism > sphingolipid metabolism > complex sphingolipid biosynthesis
Child terms with annotated genes: Lipid metabolism > sphingolipid metabolism > complex sphingolipid biosynthesis > glycosylinositol phosphorylceramide (GIPC) biosynthesis > inositol phosphorylceramide synthase (IPCS) (2); Lipid metabolism > sphingolipid metabolism > complex sphingolipid biosynthesis > glycosylinositol phosphorylceramide (GIPC) biosynthesis > inositol phosphorylceramide glucuronosyltransferase (IPUT1) (2); Lipid metabolism > sphingolipid metabolism > complex sphingolipid biosynthesis > glycosylinositol phosphorylceramide (GIPC) biosynthesis > GIPC mannosyltransferase (GMT1) (4); Lipid metabolism > sphingolipid metabolism > complex sphingolipid biosynthesis > glycosylinositol phosphorylceramide (GIPC) biosynthesis > GIPC N-acetylglucosamine transferase (GINT1) (2)

Lipid metabolism > sphingolipid metabolism > complex sphingolipid biosynthesis > glycosylinositol phosphorylceramide (GIPC) biosynthesis > inositol phosphorylceramide synthase (IPCS) (2):
aur62008766-ra, aur62025472-ra

Lipid metabolism > sphingolipid metabolism > complex sphingolipid biosynthesis > glycosylinositol phosphorylceramide (GIPC) biosynthesis > inositol phosphorylceramide glucuronosyltransferase (IPUT1) (2):
- aur62004854-ra
- aur62040937-ra

Lipid metabolism > sphingolipid metabolism > complex sphingolipid biosynthesis > glycosylinositol phosphorylceramide (GIPC) biosynthesis > GIPC mannosyltransferase (GMT1) (4):
- aur62021284-ra
- aur62012223-ra
- aur62016075-ra
- aur62022855-ra

Lipid metabolism > sphingolipid metabolism > complex sphingolipid biosynthesis > glycosylinositol phosphorylceramide (GIPC) biosynthesis > GIPC N-acetylglucosamine transferase (GINT1) (2):
aur62022268-ra, aur62031975-ra
